Organism: Solanum tuberosum
Source: MapMan bin assignment (PLAZA 5.0)

Genes assigned to this bin (2):
- LOC102593818 (chromo domain protein LHP1-like)
- PGSC0003DMG400031112

MapMan bin: Chromatin organisation > post-translational histone modification > PRC1 bifunctional histone ubiquitination and methylation reader complex > core components > modification reader component LHP1
Identifier: 12.3.6.1.4
Parent bin: Chromatin organisation > post-translational histone modification > PRC1 bifunctional histone ubiquitination and methylation reader complex > core components
